# Vesicle trafficking > post-Golgi trafficking > target membrane fusion > membrane fusion complexes > R-type SNARE longin components > YKT6-group component

Organism: Cenchrus purpureus
Source: MapMan bin assignment (PLAZA 5.0)

Genes assigned to this bin (6):
GWHGAORA046351, GWHGAORA045553, GWHGAORA029980, GWHGAORA030040, GWHGAORA030807, GWHGAORA046321

Identifier: 22.3.5.1.5.2
Parent bin: Vesicle trafficking > post-Golgi trafficking > target membrane fusion > membrane fusion complexes > R-type SNARE longin components
